Pathway: Cyanoamino acid metabolism - Priestia megaterium QM B1551
KEGG pathway bmq00460
Organism: Priestia megaterium QM B1551 (Prokaryotes > Bacteria > Bacilli > Priestia)
The steps and any description are KEGG's general ones. This genome's genes are matched to them by orthology.
Class: Metabolism > Metabolism of other amino acids

## Reactions
L-Asparagine => L-Aspartate. L-Asparagine + H2O <=> L-Aspartate + Ammonia (R00485, EC 3.5.1.1). Catalysed by L-asparaginase: ansA (BMQ_3075), ansB (BMQ_3736), BMQ_4352.
3-Cyano-L-alanine => gamma-Glutamyl-beta-cyanoalanine. 3-Cyano-L-alanine + L-Glutamate <=> gamma-Glutamyl-beta-cyanoalanine + H2O (R03970, EC 2.3.2.2). Catalysed by gamma-glutamyltranspeptidase / glutathione hydrolase: BMQ_1001, capD (BMQ_1003), ggt (BMQ_1552), ggt (BMQ_3005), ggt (BMQ_3313), ggt (BMQ_3901).
3-Aminopropiononitrile => gamma-Glutamyl-beta-aminopropiononitrile. 3-Aminopropiononitrile + L-Glutamate <=> gamma-Glutamyl-beta-aminopropiononitrile + H2O (R03971, EC 2.3.2.2). Catalysed by gamma-glutamyltranspeptidase / glutathione hydrolase: BMQ_1001, capD, ggt.
Glycine <=> L-Serine. 5,10-Methylenetetrahydrofolate + Glycine + H2O <=> Tetrahydrofolate + L-Serine (R00945, EC 2.1.2.1). Catalysed by glycine hydroxymethyltransferase: glyA (BMQ_5160).
